A KEGG organism pathway
Organism: Thioflavicoccus mobilis (Prokaryotes > Bacteria > other Gammaproteobacteria > Thioflavicoccus)
Derived from the reference map by orthology, which does not show that the pathway is active here.

[Reactions]
- D-Glucose 1-phosphate => dTDP-glucose. dTTP + D-Glucose 1-phosphate <=> Diphosphate + dTDP-glucose (R02328, EC 2.7.7.24). Catalysed by glucose-1-phosphate thymidylyltransferase: Thimo_3054.
- dTDP-glucose => dTDP-4-oxo-6-deoxy-D-glucose. dTDP-glucose <=> dTDP-4-oxo-6-deoxy-D-glucose + H2O (R06513, EC 4.2.1.46). Catalysed by dTDP-glucose 4,6-dehydratase: Thimo_3055.

Name of this pathway: Acarbose and validamycin biosynthesis - Thioflavicoccus mobilis
KEGG pathway tmb00525
Class: Metabolism > Biosynthesis of other secondary metabolites
